Organism: Desulfobacca acetoxidans DSM 11109. Proteins placed by automatic annotation (unreviewed entries).

Other members. Genes: Desac_0356 (F2NEQ7), Desac_0358 (F2NEQ9), Desac_0578 (F2NG51)

Pathway: Fe-Mo cofactor biosynthesis (cofactor biosynthesis) in Desulfobacca acetoxidans DSM 11109.
